# RNA processing > pre-mRNA splicing > spliceosome-associated non-snRNP factor activities > splicing factor (RS31/40/41)

Organism: Oryza sativa Kitaake
Source: MapMan bin assignment (PLAZA 5.0)

Genes assigned to this bin (2):
- OsKitaake02g018500
- OsKitaake04g008800

Identifier: 16.2.6.3
Parent bin: RNA processing > pre-mRNA splicing > spliceosome-associated non-snRNP factor activities
